# RNA degradation - Candidatus Blochmannia vicinus (nom. nud.)
KEGG pathway bvx03018
Organism: Candidatus Blochmannia vicinus (nom. nud.) (Prokaryotes > Bacteria > Enterobacteria > Blochmanniella)
Projected from a reference pathway through KEGG orthologs, so not all of it need apply to this organism.
Class: Genetic Information Processing > Folding, sorting and degradation

The correct processing, quality control and turnover of cellular RNA molecules are critical to many aspects in the expression of genetic information. In eukaryotes, two major pathways of mRNA decay exist and both pathways are initiated by poly(A) shortening of the mRNA. In the 5' to 3' pathway, this is followed by decapping which then permits the 5' to 3' exonucleolytic degradation of transcripts. In the 3' to 5' pathway, the exosome, a large multisubunit complex, plays a key role. The exosome exists in archaeal cells, too. In bacteria, endoribonuclease E, a key enzyme involved in RNA decay and processing, organizes a protein complex called degradosome. RNase E or R interacts with the phosphate-dependent exoribonuclease polynucleotide phosphorylase, DEAD-box helicases, and additional factors in the RNA-degrading complex.

## Genes
- rppH (M9408_02930): RNA pyrophosphohydrolase [K08311; EC 3.6.1.-]
- rne (M9408_00385): ribonuclease E [K08300; EC 3.1.26.12]
- eno (M9408_02375): phosphopyruvate hydratase [K01689; EC 4.2.1.11]
- pnp (M9408_02120): polyribonucleotide nucleotidyltransferase [K00962; EC 2.7.7.8]
- M9408_02125: DEAD/DEAH box helicase [K05592; EC 5.6.2.7]
- rho (M9408_01305): transcription termination factor Rho [K03628]
- pfkA (M9408_01390): 6-phosphofructokinase [K00850; EC 2.7.1.11]
- dnaK (M9408_02150): molecular chaperone DnaK [K04043]
- groL (M9408_01920): chaperonin GroEL [K04077; EC 5.6.1.7]
- hfq (M9408_01965): RNA chaperone Hfq [K03666]
